Heme biosynthesis in Aeromicrobium erythreum AR18

Genome GCF_001509405.1 (Actinomycetota); 11 of 14 orthologous groups present.

- GlnS, Glutamyl-tRNA synthetase (COG0008; EC 6.1.1.17): Aeryth_RS02725 (WP_067854342.1, 286 aa), Aeryth_RS11435 (WP_067858674.1, 513 aa)
- HemA, Glutamyl-tRNA reductase (COG0373; EC 1.2.1.70): Aeryth_RS03115 (WP_067854528.1, 436 aa)
- HemL, Glutamate-1-semialdehyde aminotransferase (COG0001; EC 5.4.3.8): Aeryth_RS03145 (WP_202967702.1, 437 aa)
- HemB, Delta-aminolevulinic acid dehydratase (porphobilinogen synthase) (COG0113; EC 4.2.1.24): Aeryth_RS03130 (WP_257721384.1, 337 aa)
- HemC, Porphobilinogen deaminase (COG0181; EC 2.5.1.61): Aeryth_RS03120 (WP_067854531.1, 319 aa)
- HemD, Uroporphyrinogen-III synthase (COG1587; EC 4.2.1.75): Aeryth_RS03125 (WP_083516219.1, 557 aa), Aeryth_RS04400 (WP_236749818.1, 371 aa)
- HemE, Uroporphyrinogen-III decarboxylase (COG0407; EC 4.1.1.37): Aeryth_RS10100 (WP_067858044.1, 349 aa)
- HemN, Coproporphyrinogen III oxidase, SAM-dependent (COG0635; EC 1.3.98.3): Aeryth_RS11620 (WP_083516622.1, 369 aa)
- HemY, Protoporphyrinogen IX oxidase (COG1232; EC 1.3.3.4): Aeryth_RS10095 (WP_067858041.1, 440 aa)
- HemH, Protoheme ferro-lyase (ferrochelatase) (COG0276; EC 4.99.1.1): Aeryth_RS08265 (WP_067857105.1, 350 aa)
- CysG2, Siroheme synthase (precorrin-2 oxidase/ferrochelatase domain) (COG1648; EC 1.3.1.76): Aeryth_RS08695 (WP_067857335.1, 393 aa)
Not found in this genome: HemF (COG0408), FldA (COG0716), HemJ (COG1981)
